EMBL GEMs Amycolatopsis balhimycina FH 1894 DSM 44591: TCA cycle
Organism: Amycolatopsis balhimycina FH 1894 DSM 44591
4 reactions and 7 genes.
The model file names no subsystems; reactions are grouped by the subsystem or pathway that their identifiers have in BiGG, VMH, KEGG or MetaCyc, so a group may be only a fragment of its pathway.

- 2-Oxoglutarate + CoA + H+ + Oxidized ferredoxin -> CO2 + Succinyl-CoA + Reduced ferredoxin in the cytosol. 2-oxoglutarate synthase (rev) (EC 1.2.7.3), no gene assigned.
- ATP + Bicarbonate + Pyruvate -> ADP + H+ + Oxaloacetate + Phosphate in the cytosol. Pyruvate carboxylase (EC 6.4.1.1), encoded by WP_020644272.1 or WP_020645085.1 or WP_020646928.1.
- NAD+ + Dihydrolipoamide -> H+ + NADH + Lipoamide in the cytosol. Pyruvate dehydrogenase (dihydrolipoamide dehydrogenase) reversible (EC 1.8.1.4), encoded by WP_020644643.1 or WP_026468391.1 or (WP_020643435.1 and WP_020644585.1).
- 2-Oxoglutarate + H+ + Lipoamide <-> CO2 + S Succinyldihydrolipoamide in the cytosol. Oxoglutarate dehydrogenase (lipoamide) (EC 1.2.4.2), no gene assigned.